Complex: Predicted complex PRB1-TNFRSF19
Organism: Homo sapiens
Complex Portal accession: CPX-17083

Components:
1. PRB1 (Basic salivary proline-rich protein 1, UniProt P04280)
2. TNFRSF19 (Tumor necrosis factor receptor superfamily member 19, UniProt Q9NS68)

hu.MAP: huMAP3_06928.1
Evidence: machine learning method evidence used in automatic assertion (ECO:0008004)